Menaquinone biosynthesis in Thermus thermophilus HB8

Genome GCF_000091545.1 (Deinococcota); 6 of 12 orthologous groups present.

- MenH, 2-succinyl-6-hydroxy-2,4-cyclohexadiene-1-carboxylate synthase (COG0596; EC 4.2.99.20): TTH_RS07825 (WP_041443526.1, 210 aa), TTH_RS08800 (WP_011228880.1, 236 aa), TTH_RS09185 (WP_011228932.1, 286 aa), TTH_RS11190 (WP_024119813.1, 279 aa)
  5-enolpyruvoyl-6-hydroxy-2-succinyl-cyclohex-3-ene-1-carboxylate = (1R,6R)-6-hydroxy-2-succinyl-cyclohexa-2,4-diene-1-carboxylate + pyruvate
- MenE/FadK, O-succinylbenzoic acid-CoA ligase (COG0318; EC 6.2.1.26): TTH_RS03135 (WP_164926032.1, 536 aa), TTH_RS07240 (WP_011228677.1, 548 aa), TTH_RS07405 (WP_011228698.1, 560 aa), TTH_RS10085 (WP_011229259.1, 314 aa)
  2-succinylbenzoate + ATP + CoA = 2-succinylbenzoyl-CoA + AMP + diphosphate
- FadM, 1,4-dihydroxy-2-naphthoyl-CoA hydrolase (COG0824; EC 3.1.2.28): TTH_RS04680 (WP_011228286.1, 132 aa), TTH_RS09365 (WP_011228953.1, 133 aa)
  1,4-dihydroxy-2-naphthoyl-CoA + H2O = 1,4-dihydroxy-2-naphthoate + CoA + H(+)
- MqnA, Chorismate dehydratase (COG1427; EC 4.2.1.151): TTH_RS04155 (WP_011228211.1, 271 aa)
  chorismate = 3-[(1-carboxyvinyl)-oxy]benzoate + H2O
- MtnN, Futalosine hydrolase (COG0775; EC 3.2.2.26): TTH_RS02900 (WP_011228023.1, 225 aa), TTH_RS07850 (WP_011228756.1, 220 aa)
  futalosine + H2O = dehypoxanthine futalosine + hypoxanthine
- MqnD, 1,4-dihydroxy-6-naphtoate synthase (COG2107; EC 4.1.-.-): TTH_RS07940 (WP_011228771.1, 272 aa)
Not found in this genome: MenF (COG1169), MenD (COG1165), MenC (COG1441), MenB (COG0447), MenA (COG1575), Add (COG1816)
